MapMan bin: Vesicle trafficking > post-Golgi trafficking > vesicle tethering > RAB5-RAB7-dependent pathway > RAB5 nucleotide exchange factor (VPS9)
Species: Dioscorea dumetorum
Database: MapMan bin assignment (PLAZA 5.0)
Identifier: 22.3.4.5.2
Parent bin: Vesicle trafficking > post-Golgi trafficking > vesicle tethering > RAB5-RAB7-dependent pathway

Genes assigned to this bin (4):
DDU272G0413, DDU331G0010, DDU701G0007, DDU879G0005
